MapMan bin: Phytohormone action > gibberellin > biosynthesis > ent-kaurene oxidase
Species: Oryza sativa Japonica Group
Database: MapMan bin assignment (MapMan store resource 541)
Identifier: 11.6.1.3
Parent bin: Phytohormone action > gibberellin > biosynthesis

Genes assigned to this bin (1):
- LOC4339885 (ent-kaurenoic acid oxidase-like)
